External stimuli response > salinity > SOS (Salt Overly Sensitive) signalling pathway > SOS3-SOS2 signalling > calcium-dependent SOS2 activator (SOS3)
Petunia axillaris, MapMan bin assignment (PLAZA 5.0)

Identifier: 26.6.1.1.1
Parent bin: External stimuli response > salinity > SOS (Salt Overly Sensitive) signalling pathway > SOS3-SOS2 signalling

Genes assigned to this bin (1):
- Peaxi162Scf00717g00322
